SRF and miRs in smooth muscle differentiation and proliferation
Gallus gallus pathway, WikiPathways WP1991
This pathway was inferred from Homo sapiens pathway WP1991.gpml (WP1991_r117830) with a 82.0% conversion rate.
Classified as: microRNA pathway; smooth muscle cell neural crest derived; smooth muscle myoblast

Smooth muscle cells exhibit a unique plasticity, in that they are able to oscillate between proliferative and more quiescent, differentiated states. These two states are determined, in part, by a network of transcription factors, including Klf-4, Elk-1 and serum response factor (SRF), that regulate expression of genes controlling smooth muscle cell status. Two smooth muscle-enriched, co-transcribed microRNAs (miRNAs), miR-143 and miR-145, cooperatively target this transcription factor network to promote smooth muscle cell differentiation. miR-145 also acts in a positive feed-foward regulatory loop to enhance expression of the smooth muscle regulator, Myocardin (Myocd), which cooperates with SRF to activate transcription of miR-143/145. Conversely, the cardiac and skeletal muscle-enriched miRNA, miR-133, which is also under transcriptional control of both SRF and Mef2C, acts in a negative feed-back loop to decrease SRF translation. Other miRNAs, including miR-214 and miR-199a, also target SRF, limiting its activity in specific cell types.

Interactions (the order is not curated; it follows the arrows of the diagram):
1. NKX2-5 leads to MIR145 (PMID 19578358)
2. NKX2-5 leads to MIR143 (PMID 19578358)
3. MIR145 stimulates MYOCD (PMID 19578358)
4. MIR145 inhibits KLF4 (PMID 19578358)
5. MIR145 inhibits CAMK2D (PMID 19578358)
6. MIR145 inhibits ELK1 (PMID 21473868)
7. MYOCD leads to MYOCD [nucleus]
8. KLF4 inhibits MYOCD (PMID 19578358)
9. KLF4 leads to KLF4 [nucleus]
10. KLF4 [nucleus] binds SRF [nucleus]
11. CAMK2D leads to [Smooth Muscle Proliferation] [nucleus] (dashed line; PMID 19578358)
12. CAMK2D inhibits [Smooth Muscle Differentiation] [nucleus] (dashed line; PMID 19578358)
13. ELK1 leads to ELK1 [nucleus]
14. ELK1 [nucleus] binds SRF [nucleus]
15. MIR143 inhibits ELK1 (PMID 19578358)
16. (KLF4, SRF) leads to [Smooth Muscle Proliferation] [nucleus] (PMID 19578358)
17. (KLF4, SRF) inhibits [Smooth Muscle Differentiation] [nucleus] (PMID 19578358)
18. (ELK1, SRF) leads to [Smooth Muscle Proliferation] [nucleus] (PMID 19578358)
19. (ELK1, SRF) inhibits [Smooth Muscle Differentiation] [nucleus] (PMID 19578358)
20. (SRF, MYOCD) leads to MIR143 (PMID 19578358)
21. (SRF, MYOCD) leads to [Smooth Muscle Differentiation] [nucleus] (PMID 19578358)
22. (MIR199A1, MIR214) leads to ELK1 (PMID 21473868)
23. MIR199A1 inhibits SRF (PMID 21473868)
24. SRF leads to SRF [nucleus]
25. SRF leads to (MIR133A2, MIR133A1) (PMID 19015276)
26. SRF [nucleus] leads to MIR145 (PMID 19578358)
27. SRF [nucleus] binds MYOCD [nucleus]
28. (MIR133A2, MIR133A1) inhibits SRF (PMID 19015276)
29. (MIR133A2, MIR133A1) inhibits CCND2 (PMID 19015276)
30. CCND2 leads to [Smooth Muscle Proliferation] [nucleus] (dashed line; PMID 19015276)
31. MIR214 inhibits SRF (PMID 21473868)
32. (MEF2D, MEF2A, MEF2B, MEF2C) leads to (MIR133A2, MIR133A1) (PMID 19015276)

Genes and proteins (16): MIR143, CAMK2D, MYOCD, KLF4, SRF, MIR199A1, MEF2D, MIR214, NKX2-5, MIR133A2, CCND2, MIR145, MIR133A1, MEF2A, MEF2B, MEF2C

Linked pathways: Smooth Muscle Proliferation; Smooth Muscle Differentiation
Diagram labels: Mechanism Unknown; Nucleus; Cytoplasm
References:
- Park C et al. (2011) SRF-Dependent microRNAs Regulate Gastrointestinal Smooth Muscle Cell Phenotypes. Gastroenterology. PMID 21473868
- Liu N et al. (2008) microRNA-133a regulates cardiomyocyte proliferation and suppresses smooth muscle gene expression in the heart. Genes Dev. PMID 19015276
- Cordes KR et al. (2009) miR-145 and miR-143 regulate smooth muscle cell fate and plasticity. Nature. PMID 19578358